Buclizine H1 Antihistamine Neurological Sleep Action Pathway (SMP0145420, PW147089)

Organism: Homo sapiens
Category: Metabolite Pathway / Drug Action

Summary:
Buclizine is an ethanolamine class H1 antihistamine used to treat insomnia and allergy symptoms such as hay fever and hives. It is also used with pyridoxine in the treatment of nausea and vomiting in pregnancy. H1-antihistamines interfere with the agonist action of histamine at the H1 receptor and are administered to attenuate inflammatory process in order to treat conditions such as allergic rhinitis, allergic conjunctivitis, and urticaria. Wakefulness is regulated by histamine in the tuberomammillary nucleus, a part of the hypothalamus. Histidine is decarboxylated into histamine in the neuron. Histamine is transported into synaptic vesicles by a monoamine transporter then released into the synapse. Normally histamine would activate the H1 histamine receptor on the post-synaptic neuron in the tuberomammillary nucleus. Buclizine inhibits the H1 histamine receptor, preventing the depolarization of the post-synaptic neuron. This prevents the wakefulness signal from being sent to the major areas of the brain, causing sleepiness.

Proteins:
Histamine H1 receptor (HRH1, P35367); Synaptic vesicular amine transporter (SLC18A2, Q05940); Voltage-dependent calcium channel subunit alpha-2/delta-1 (CACNA2D1, P54289); Voltage-dependent calcium channel subunit alpha-2/delta-2 (CACNA2D2, Q9NY47); Voltage-dependent N-type calcium channel subunit alpha-1B (CACNA1B, Q00975); Histidine decarboxylase (HDC, P19113)

Compounds and other labels in the diagram:
Buclizine; Calcium; Carbon dioxide; Histamine; Inhibition; L-Histidine; Pyridoxal 5'-phosphate

Reactions among these elements:
1. L-Histidine => Histamine + Carbon dioxide; catalysed by Histidine decarboxylase (HDC)

References:
PMID 29126136, PMID 17139284, PMID 17016423, PMID 20851648, PMID 2216786, PMID 1768863, PMID 1425659, PMID 8095030, PMID 8245983, PMID 7905859, PMID 8280179, PMID 8003029, PMID 7925364, PMID 1309651, PMID 15489334, PMID 8107964